Gluconeogenesis in Vibrio anguillarum

Class: Carbohydrate biosynthesis. Proteins placed by automatic annotation (unreviewed entries).

Member: glucose-6-phosphate isomerase (EC 5.3.1.9). Genes: pgi (DYL72_09230, A0A1Q1KZH9)
  alpha-D-glucose 6-phosphate = beta-D-fructose 6-phosphate [RHEA:11816]
Member: triose-phosphate isomerase (EC 5.3.1.1). Genes: tpiA (DYL72_05990, A0A1Q1LNH0)
  D-glyceraldehyde 3-phosphate = dihydroxyacetone phosphate [RHEA:18585]
Member: phosphoenolpyruvate carboxykinase (ATP) (EC 4.1.1.49). Genes: pckA (DYL72_08580, A0A191W0T9)
  oxaloacetate + ATP = phosphoenolpyruvate + ADP + CO2 [RHEA:18617]
